LPS core biosynthesis in Marinomonas rhizomae

Class: Bacterial outer membrane biogenesis. Proteins placed by automatic annotation (unreviewed entries).

Member: D-glycero-beta-D-manno-heptose-7-phosphate kinase (EC 2.7.1.167); D-glycero-beta-D-manno-heptose 1-phosphate adenylyltransferase (EC 2.7.7.70). Genes: hldE (DFP80_10943, A0A366J667)
  D-glycero-beta-D-manno-heptose 7-phosphate + ATP = D-glycero-beta-D-manno-heptose 1,7-bisphosphate + ADP + H(+) [RHEA:27473]
  D-glycero-beta-D-manno-heptose 1-phosphate + ATP + H(+) = ADP-D-glycero-beta-D-manno-heptose + diphosphate [RHEA:27465]
Member: lipid IVA 3-deoxy-D-manno-octulosonic acid transferase (EC 2.4.99.12). Genes: DFP80_10945 (A0A366J3Y3)
  lipid IVA (E. coli) + CMP-3-deoxy-beta-D-manno-octulosonate = alpha-Kdo-(2->6)-lipid IVA (E. coli) + CMP + H(+) [RHEA:28066]
Member: 3-deoxy-D-manno-octulosonic acid kinase (EC 2.7.1.166). Genes: kdkA (DFP80_101339, A0A366JHM3)
  an alpha-Kdo-(2->6)-lipid IVA + ATP = a 4-O-phospho-alpha-Kdo-(2->6)-lipid IVA + ADP + H(+) [RHEA:74271]
